ADP-L-glycero-beta-D-manno-heptose biosynthesis in Rufibacter ruber

Class: Nucleotide-sugar biosynthesis. Proteins placed by automatic annotation (unreviewed entries).

Sub-pathway: ADP-L-glycero-beta-D-manno-heptose from D-glycero-beta-D-manno-heptose 7-phosphate
Step 4 of 4: ADP-glyceromanno-heptose 6-epimerase (EC 5.1.3.20). Genes: hldD (FHS90_003760, A0A839GWB2)
  ADP-D-glycero-beta-D-manno-heptose = ADP-L-glycero-beta-D-manno-heptose [RHEA:17577]
